Organism: Gossypium hirsutum
Source: MapMan bin assignment (PLAZA 5.0)

MAP-kinase (20):
Gohir.D09G248900, Gohir.A05G351500, Gohir.A11G306800, Gohir.D11G158900, Gohir.A09G248100, Gohir.A03G133000, Gohir.D09G194500, Gohir.D10G219900, Gohir.A07G085000, Gohir.D04G061200, Gohir.D07G195100, Gohir.D02G157300, Gohir.A07G188500, Gohir.A09G200300, Gohir.D09G194400, Gohir.A11G151900, Gohir.D11G322300, Gohir.A10G211900, Gohir.D07G090500, Gohir.A09G200100

MapMan bin: Protein modification > phosphorylation > protein dual-specifity phosphatase families
Identifier: 18.4.27
Parent bin: Protein modification > phosphorylation
Child terms with annotated genes: Protein modification > phosphorylation > protein dual-specifity phosphatase families > MAP-kinase phosphatase (20)
